# DNA damage response > mismatch repair (MMR) > MLH1-PMS1 heterodimer > component MLH1

Organism: Tripterygium wilfordii
Source: MapMan bin assignment (PLAZA 5.0)

Genes assigned to this bin (1):
- TWI59G0173

Identifier: 14.7.2.1
Parent bin: DNA damage response > mismatch repair (MMR) > MLH1-PMS1 heterodimer
